EMBL GEMs Actinoplanes friuliensis DSM 7358: Glycolysis / Gluconeogenesis
Organism: Actinoplanes friuliensis DSM 7358
24 reactions and 44 genes.
The model file names no subsystems; reactions are grouped by the subsystem or pathway that their identifiers have in BiGG, VMH, KEGG or MetaCyc, so a group may be only a fragment of its pathway.

1. Alcohol dehydrogenase (ethanol, NADP), EC 1.1.1.1, 1.1.1.184, 1.1.1.2
   Ethanol + Nicotinamide adenine dinucleotide phosphate ⇌ Acetaldehyde + H+ + Nicotinamide adenine dinucleotide phosphate - reduced  (cytosol)
   Genes: WP_023560347.1 or WP_023560991.1 or WP_041840884.1

2. Enolase, EC 4.2.1.11
   D-Glycerate 2-phosphate ⇌ H2O + Phosphoenolpyruvate  (cytosol)
   Genes: WP_023358885.1 or WP_023363304.1

3. Pyruvate kinase, EC 2.7.1.40
   ADP + H+ + Phosphoenolpyruvate → ATP + Pyruvate  (cytosol)
   Genes: WP_023360164.1

4. Pyruvate dehydrogenase, EC 2.3.1.12
   Coenzyme A + Nicotinamide adenine dinucleotide + Pyruvate → Acetyl-CoA + CO2 + Nicotinamide adenine dinucleotide - reduced  (cytosol)
   Genes: WP_023359573.1 and WP_023359726.1 and WP_023363898.1

5. Phosphoenolpyruvate synthase, EC 2.7.9.2
   ATP + H2O + Pyruvate → AMP + 2 H+ + Phosphoenolpyruvate + Phosphate  (cytosol)
   Genes: WP_023361715.1

6. Glycine-cleavage complex, EC 1.8.1.4
   Nicotinamide adenine dinucleotide + Dihydrolipolprotein → H+ + Nicotinamide adenine dinucleotide - reduced + Lipoylprotein  (cytosol)
   Genes: WP_023360927.1 and WP_023562472.1

7. Hexokinase (D-glucose:ATP), EC 2.7.1.2
   ATP + D-Glucose → ADP + D-Glucose 6-phosphate + H+  (cytosol)
   Genes: WP_023359460.1 or WP_023359845.1 or WP_023562791.1 or WP_041840945.1

8. Glucose-6-phosphate isomerase, EC 5.3.1.9
   D-Glucose 6-phosphate ⇌ D-Fructose 6-phosphate  (cytosol)
   Genes: WP_023362734.1

9. Fructose 6-phosphate aldolase, EC 4.1.2
   D-Fructose 6-phosphate ⇌ Dihydroxyacetone + Glyceraldehyde 3-phosphate  (cytosol)
   Genes: WP_084298120.1

10. Fructose-bisphosphate aldolase, EC 4.1.2.13
   D-Fructose 1,6-bisphosphate ⇌ Dihydroxyacetone phosphate + Glyceraldehyde 3-phosphate  (cytosol)
   Genes: WP_023357359.1 or WP_023363166.1 or WP_023363440.1 or WP_023561367.1

11. Triose-phosphate isomerase, EC 5.3.1.1
   Dihydroxyacetone phosphate ⇌ Glyceraldehyde 3-phosphate  (cytosol)
   Genes: WP_023360247.1

12. Glyceraldehyde-3-phosphate dehydrogenase, EC 1.2.1.59
   Glyceraldehyde 3-phosphate + Nicotinamide adenine dinucleotide + Phosphate ⇌ 3-Phospho-D-glyceroyl phosphate + H+ + Nicotinamide adenine dinucleotide - reduced  (cytosol)
   Genes: WP_023359613.1 or WP_023360243.1 or WP_023561423.1

13. Glyceraldehyde-3-phosphate dehydrogenase (NAD(P)+) (phosphorylating), EC 1.2.1.59
   3-Phospho-D-glyceroyl phosphate + H+ + Nicotinamide adenine dinucleotide phosphate - reduced → Glyceraldehyde 3-phosphate + Nicotinamide adenine dinucleotide phosphate + Phosphate  (cytosol)
   Genes: WP_023561423.1

14. Phosphoglycerate kinase, EC 2.7.2.3
   3-Phospho-D-glycerate + ATP ⇌ 3-Phospho-D-glyceroyl phosphate + ADP  (cytosol)
   Genes: WP_023360245.1

15. Phosphofructokinase, EC 2.7.1.11
   ATP + D-Fructose 6-phosphate → ADP + D-Fructose 1,6-bisphosphate + H+  (cytosol)
   Genes: WP_023359540.1 or (WP_023359540.1 and WP_023359873.1)

16. Fructose-bisphosphatase, EC 3.1.3.11
   D-Fructose 1,6-bisphosphate + H2O → D-Fructose 6-phosphate + Phosphate  (cytosol)
   Genes: WP_023358034.1 or WP_023562433.1

17. PEPCK re, EC 4.1.1.32
   GTP + Oxaloacetate → CO2 + GDP + Phosphoenolpyruvate  (cytosol)
   Genes: WP_041841481.1

18. Phosphoglycerate mutase, EC 5.4.2.12
   D-Glycerate 2-phosphate ⇌ 3-Phospho-D-glycerate  (cytosol)
   Genes: WP_023359366.1 or WP_023560614.1 or WP_041841520.1 or WP_052359347.1 or WP_084297957.1

19. 1,4-alpha-glucan branching enzyme (glycogen -> bglycogen), EC 2.4.1.18
   Glycogen → Branching glycogen  (cytosol)
   Genes: WP_041842773.1

20. Glycogen phosphorylase, EC 2.4.1.1
   Branching glycogen + Phosphate → D-Glucose 1-phosphate  (cytosol)
   Genes: WP_023363654.1

21. Glucose-1-phosphate adenylyltransferase, EC 2.7.7.27
   ATP + D-Glucose 1-phosphate + H+ → ADPglucose + Diphosphate  (cytosol)
   Genes: WP_023362848.1 or WP_041843350.1

22. Glycogen synthase (ADPGlc), EC 2.4.1.21
   ADPglucose → ADP + Glycogen + H+  (cytosol)
   Genes: WP_023560579.1

23. Glycogen phosphorylase
   Glycogen + Phosphate → D-Glucose 1-phosphate  (cytosol)
   Genes: WP_023363654.1 or WP_041842773.1

24. Glycogen debranching enzyme (bglycogen -> glycogen), EC 2.4.1.18
   Branching glycogen → Glycogen  (cytosol)
   Genes: WP_023363789.1 or WP_023560912.1

Genes: WP_023560347.1, WP_023560991.1, WP_041840884.1, WP_023358885.1, WP_023363304.1, WP_084298120.1, WP_023357359.1, WP_023363166.1, WP_023363440.1, WP_023561367.1, WP_023358034.1, WP_023562433.1, WP_023359613.1, WP_023360243.1, WP_023561423.1, WP_023360927.1, WP_023562472.1, WP_041842773.1, WP_023363654.1, WP_023560579.1, WP_023363789.1, WP_023560912.1, WP_023362848.1, WP_041843350.1, WP_023359460.1, WP_023359845.1, WP_023562791.1, WP_041840945.1, WP_023359573.1, WP_023359726.1, WP_023363898.1, WP_041841481.1, WP_023359540.1, WP_023359873.1, WP_023362734.1, WP_023360245.1, WP_023359366.1, WP_023560614.1, WP_041841520.1, WP_052359347.1, WP_084297957.1, WP_023361715.1, WP_023360164.1, WP_023360247.1